A KEGG organism pathway
Organism: Treponema succinifaciens (Prokaryotes > Bacteria > Spirochaetota > Treponema)
Projected from a reference pathway through KEGG orthologs, so not all of it need apply to this organism.

[Reaction sequence 1]
Step 1: Acetyl-CoA <=> Acetyl phosphate. Acetyl-CoA + Orthophosphate <=> CoA + Acetyl phosphate (R00230, EC 2.3.1.8). Catalysed by phosphate acetyltransferase: Tresu_2163.
Step 2: Acetyl phosphate <=> Acetate. ATP + Acetate <=> ADP + Acetyl phosphate (R00315, EC 2.7.2.1). Catalysed by acetate kinase: Tresu_0074.

[Further reactions]
  Pyruvate <=> Phosphoenolpyruvate. ATP + Pyruvate + Orthophosphate <=> AMP + Phosphoenolpyruvate + Diphosphate (R00206, EC 2.7.9.1). Catalysed by pyruvate, orthophosphate dikinase: Tresu_0123.
  Phosphoenolpyruvate => Pyruvate. ATP + Pyruvate <=> ADP + Phosphoenolpyruvate (R00200, EC 2.7.1.40). Catalysed by pyruvate kinase: Tresu_0490.
  Acetyl-CoA + Formate <=> Pyruvate. Acetyl-CoA + Formate <=> CoA + Pyruvate (R00212, EC 2.3.1.54). Catalysed by formate C-acetyltransferase: Tresu_0161.
  Acetate <=> Acetyl adenylate. ATP + Acetate <=> Diphosphate + Acetyl adenylate (R00316, EC 6.2.1.1). Catalysed by acetyl-CoA synthetase: Tresu_1583.
  Acetyl adenylate <=> Acetyl-CoA. Acetyl adenylate + CoA <=> AMP + Acetyl-CoA (R00236, EC 6.2.1.1). Catalysed by acetyl-CoA synthetase: Tresu_1583.
  Acetyl-CoA => alpha-Isopropylmalate. alpha-Isopropylmalate + CoA <=> Acetyl-CoA + 3-Methyl-2-oxobutanoic acid + H2O (R01213, EC 2.3.3.13). Catalysed by 2-isopropylmalate synthase: Tresu_0830, Tresu_1446.
  (R)-Lactate <=> Pyruvate. (R)-Lactate + NAD+ <=> Pyruvate + NADH + H+ (R00704, EC 1.1.1.28). Catalysed by D-lactate dehydrogenase: Tresu_1183.
  Phosphoenolpyruvate => Pyruvate. Nucleoside triphosphate + Pyruvate <=> NDP + Phosphoenolpyruvate (R02320, EC 2.7.1.40). Catalysed by pyruvate kinase: Tresu_0490.
  Oxaloacetate <=> Phosphoenolpyruvate. GTP + Oxaloacetate <=> GDP + Phosphoenolpyruvate + CO2 (R00431, EC 4.1.1.32). Catalysed by phosphoenolpyruvate carboxykinase (GTP): Tresu_2076.
  Oxaloacetate <=> Phosphoenolpyruvate. ITP + Oxaloacetate <=> IDP + Phosphoenolpyruvate + CO2 (R00726, EC 4.1.1.32). Catalysed by phosphoenolpyruvate carboxykinase (GTP): Tresu_2076.
  Oxaloacetate => Pyruvate. Oxaloacetate + 2 Sodium cation <=> Pyruvate + CO2 + 2 Sodium cation (R12212, EC 7.2.4.2). Catalysed by oxaloacetate decarboxylase (Na+ extruding) subunit alpha: Tresu_0885; oxaloacetate decarboxylase (Na+ extruding) subunit gamma: Tresu_0884; carboxybiotin decarboxylase: Tresu_0524, Tresu_0886.
  (S)-Malate <=> Fumarate. (S)-Malate <=> Fumarate + H2O (R01082, EC 4.2.1.2). Catalysed by fumarate hydratase, class II: Tresu_1313.
  (S)-Lactate <=> Pyruvate. (S)-Lactate + NAD+ <=> Pyruvate + NADH + H+ (R00703, EC 1.1.1.27). Catalysed by L-lactate dehydrogenase: Tresu_1312.
  (R)-S-Lactoylglutathione => (R)-Lactate. (R)-S-Lactoylglutathione + H2O <=> Glutathione + (R)-Lactate (R01736, EC 3.1.2.6). Catalysed by hydroxyacylglutathione hydrolase: Tresu_0378, Tresu_0623.

The pathway described above: Pyruvate metabolism - Treponema succinifaciens
KEGG pathway tsu00620
Class: Metabolism > Carbohydrate metabolism

[Modules complete in this genome]
  Phosphate acetyltransferase-acetate kinase pathway, acetyl-CoA => acetate (M00579)
